Pathway: Mismatch repair - Clostridium diolis
KEGG pathway cdy03430
Organism: Clostridium diolis (Prokaryotes > Bacteria > Clostridia > Clostridium)
Projected from a reference pathway through KEGG orthologs, so not all of it need apply to this organism.
Class: Genetic Information Processing > Replication and repair

DNA mismatch repair (MMR) is a highly conserved biological pathway that plays a key role in maintaining genomic stability. MMR corrects DNA mismatches generated during DNA replication, thereby preventing mutations from becoming permanent in dividing cells. MMR also suppresses homologous recombination and was recently shown to play a role in DNA damage signaling. Defects in MMR are associated with genome-wide instability, predisposition to certain types of cancer including HNPCC, resistance to certain chemotherapeutic agents, and abnormalities in meiosis and sterility in mammalian systems. The Escherichia coli MMR pathway has been extensively studied and is well characterized. In E. coli, the mismatch-activated MutS-MutL-ATP complex licenses MutH to incise the nearest unmethylated GATC sequence. UvrD and an exonuclease generate a gap. This gap is filled by pol III and DNA ligase. The GATC sites are then methylated by Dam. Several human MMR proteins have been identified based on their homology to E. coli MMR proteins. These include human homologs of MutS and MutL. Although E. coli MutS and MutL proteins are homodimers, human MutS and MutL homologs are heterodimers. The role of hemimethylated dGATC sites as a signal for strand discrimination is not conserved from E. coli to human. Human MMR is presumed to be nick-directed in vivo, and is thought to discriminate daughter and template strands using a strand-specific nick.

## Genes
* ligA (F3K33_01950): NAD-dependent DNA ligase LigA [K01972; EC 6.5.1.2]
* F3K33_24900: DNA polymerase III subunit alpha [K02337; EC 2.7.7.7]
* F3K33_00010: DNA polymerase III subunit beta [K02338; EC 2.7.7.7]
* holA (F3K33_04475): DNA polymerase III subunit delta [K02340; EC 2.7.7.7]
* F3K33_00735: DNA polymerase III subunit delta' [K02341; EC 2.7.7.7]
* F3K33_05315: 3'-5' exonuclease [K02342; EC 2.7.7.7]
* dnaX (F3K33_25450): DNA polymerase III subunit gamma/tau [K02343; EC 2.7.7.7]
* mutS (F3K33_13120): DNA mismatch repair protein MutS [K03555]
* mutL (F3K33_13100): DNA mismatch repair protein MutL [K03572]
* F3K33_08425: exodeoxyribonuclease VII large subunit [K03601; EC 3.1.11.6]
* F3K33_08430: exodeoxyribonuclease VII small subunit [K03602; EC 3.1.11.6]
* pcrA (F3K33_01945): DNA helicase PcrA [K03657; EC 5.6.2.4]
* F3K33_07150: ATP-dependent helicase [K03657; EC 5.6.2.4]
* F3K33_15010: AAA family ATPase [K03657; EC 5.6.2.4]
* F3K33_15965: ATP-dependent helicase [K03657; EC 5.6.2.4]
* F3K33_24415: AAA family ATPase [K03657; EC 5.6.2.4]
* polC (F3K33_16320): DNA polymerase III subunit alpha [K03763; EC 2.7.7.7]
* F3K33_04995: endonuclease MutS2 [K07456]
* recJ (F3K33_22100): single-stranded-DNA-specific exonuclease [K07462; EC 3.1.-.-]
